FMN biosynthesis in Litorivivens lipolytica

Class: Cofactor biosynthesis. Proteins placed by automatic annotation (unreviewed entries).

Sub-pathway: FMN from riboflavin (ATP route)
Step 1 of 1: riboflavin kinase (EC 2.7.1.26); FAD synthase (EC 2.7.7.2). Genes: FHR99_002012 (A0A7W4Z7B1)
  riboflavin + ATP = FMN + ADP + H(+) [RHEA:14357]
  FMN + ATP + H(+) = FAD + diphosphate [RHEA:17237]
